# Cell cycle organisation > mitosis and meiosis > sister chromatid separation > cohesin dissociation

Organism: Sorghum bicolor
Source: MapMan bin assignment (PLAZA 5.0)

Cell cycle organisation > mitosis and meiosis > sister chromatid separation > cohesin dissociation > centromeric cohesion protection factor (SGO) (2):
LOC8078427 LOC8070526

Cell cycle organisation > mitosis and meiosis > sister chromatid separation > cohesin dissociation > separase (ESP1) (2):
- LOC8073776 (separase)
- LOC8075210 (separase)

Identifier: 13.3.4.4
Parent bin: Cell cycle organisation > mitosis and meiosis > sister chromatid separation
Child terms with annotated genes: Cell cycle organisation > mitosis and meiosis > sister chromatid separation > cohesin dissociation > centromeric cohesion protection factor (SGO) (2); Cell cycle organisation > mitosis and meiosis > sister chromatid separation > cohesin dissociation > separase (ESP1) (2)
